Complex: Predicted complex CALHM5-GSS-PDXP-ZDHHC16
Organism: Homo sapiens
Complex Portal accession: CPX-16411

Components:
GSS (Glutathione synthetase, UniProt P48637)
CALHM5 (Calcium homeostasis modulator protein 5, UniProt Q8N5C1)
ZDHHC16 (Palmitoyltransferase ZDHHC16, UniProt Q969W1)
PDXP (Chronophin, UniProt Q96GD0)

hu.MAP: huMAP3_12887.1
Evidence: machine learning method evidence used in automatic assertion (ECO:0008004)